DTTP biosynthesis in Lactovum miscens

Class: Pyrimidine metabolism. Proteins placed by automatic annotation (unreviewed entries).

Member: thymidylate synthase (EC 2.1.1.45). Genes: thyA (HNQ37_000804, A0A841C6E7)
  dUMP + (6R)-5,10-methylene-5,6,7,8-tetrahydrofolate = 7,8-dihydrofolate + dTMP [RHEA:12104]
